Organism: Elaeis guineensis
Source: MapMan bin assignment (PLAZA 5.0)

Genes assigned to this bin (4):
p5.00_sc00009_p0185, p5.00_sc00154_p0031, p5.00_sc00259_p0005, p5.00_sc00321_p0007

MapMan bin: Cellular respiration > oxidative phosphorylation > alternative NAD(P)H dehydrogenase activities > type-II NAD(P)H dehydrogenase activities > NAD(P)H dehydrogenase (NDB)
Identifier: 2.4.2.1.2
Parent bin: Cellular respiration > oxidative phosphorylation > alternative NAD(P)H dehydrogenase activities > type-II NAD(P)H dehydrogenase activities
